One subsystem of EMBL GEMs Thermoactinospora rubra YIM 77501, a genome-scale metabolic model of Thermoactinospora rubra YIM 77501: 12 reactions and 12 genes.
The model file names no subsystems; reactions are grouped by the subsystem or pathway that their identifiers have in BiGG, VMH, KEGG or MetaCyc, so a group may be only a fragment of its pathway.

reaction | equation | compartment | EC | gene rule | PMID
Glucose 6-phosphate dehydrogenase | D-Glucose 6-phosphate + NADP+ <-> 6-phospho-D-glucono-1,5-lactone + H+ + NADPH | cytosol | 1.1.1.49 | WP_084958403.1 or WP_084958601.1 | -
6-phosphogluconolactonase | 6-phospho-D-glucono-1,5-lactone + H2O -> 6-Phospho-D-gluconate + H+ | cytosol | 3.1.1.31 | WP_084958214.1 | -
6-phosphogluconate dehydratase | 6-Phospho-D-gluconate -> 2-Dehydro-3-deoxy-D-gluconate 6-phosphate + H2O | cytosol | 4.2.1.12 | WP_084958600.1 | -
2-dehydro-3-deoxy-phosphogluconate aldolase | 2-Dehydro-3-deoxy-D-gluconate 6-phosphate -> Glyceraldehyde 3-phosphate + Pyruvate | cytosol | 4.1.2.55 | WP_084958598.1 | -
Transaldolase | Glyceraldehyde 3-phosphate + Sedoheptulose 7-phosphate <-> D-Erythrose 4-phosphate + D-Fructose 6-phosphate | cytosol | 2.2.1.2 | WP_084958216.1 | -
Transketolase | D-Erythrose 4-phosphate + D-Xylulose 5-phosphate <-> D-Fructose 6-phosphate + Glyceraldehyde 3-phosphate | cytosol | 2.2.1.1 | WP_084958217.1 or WP_084960176.1 | -
Transketolase | Alpha-D-Ribose 5-phosphate + D-Xylulose 5-phosphate <-> Glyceraldehyde 3-phosphate + Sedoheptulose 7-phosphate | cytosol | 2.2.1.1 | WP_084958217.1 or WP_084960176.1 | -
Phosphogluconate dehydrogenase | 6-Phospho-D-gluconate + NADP+ -> CO2 + NADPH + D-Ribulose 5-phosphate | cytosol | 1.1.1.44 | WP_084956174.1 or WP_084963532.1 | -
Ribulose 5-phosphate 3-epimerase | D-Ribulose 5-phosphate <-> D-Xylulose 5-phosphate | cytosol | 5.1.3.1 | WP_084956712.1 | -
Ribose-5-phosphate isomerase | Alpha-D-Ribose 5-phosphate <-> D-Ribulose 5-phosphate | cytosol | 5.3.1.6 | WP_084961226.1 | -
Glucose 6 phosphate isomerase | D-Glucose 6-phosphate <-> Beta D glucose 6 phosphate | cytosol | 5.3.1.9 | - | -
Beta-D-Glucose-6-phosphate NADP+ 1-oxoreductase | NADP+ + Beta D glucose 6 phosphate -> 6-phospho-D-glucono-1,5-lactone + H+ + NADPH | cytosol | 1.1.1.49 | WP_084958601.1 | -

Genes: WP_084958598.1, WP_084958600.1, WP_084958601.1, WP_084958403.1, WP_084956174.1, WP_084963532.1, WP_084958214.1, WP_084956712.1, WP_084961226.1, WP_084958216.1, WP_084958217.1, WP_084960176.1

Subsystem: Pentose phosphate pathway